Methionine Metabolism in Proteiniborus ethanoligenes DSM 21650
Subsystem of EMBL GEMs Proteiniborus ethanoligenes DSM 21650, a genome-scale metabolic model of Proteiniborus ethanoligenes DSM 21650. It holds 9 reactions and 5 genes.
The model file names no subsystems; reactions are grouped by the subsystem or pathway that their identifiers have in BiGG, VMH, KEGG or MetaCyc, so a group may be only a fragment of its pathway.

1. Adenosylhomocysteinase (AHCi), EC 3.3.1.1
   S-Adenosyl-L-homocysteine + H2O <-> Adenosine + L-Homocysteine  (cytosol)

2. Cystathionine beta synthase (CYSTS), EC 4.2.1.22
   L-Homocysteine + L-Serine -> L-Cystathionine + H2O  (cytosol)

3. Cystathionine g lyase (CYSTGL), EC 4.4.1.1
   L-Cystathionine + H2O -> 2-Oxobutanoate + L-Cysteine + Ammonium  (cytosol)
   Genes: WP_091731810.1

4. Methionine adenosyltransferase (METAT), EC 2.5.1.6
   ATP + H2O + L-Methionine -> S-Adenosyl-L-methionine + Phosphate + Diphosphate  (cytosol)
   Genes: WP_091726862.1

5. Methionine g lyase (METGL), EC 4.4.1.11
   H2O + L-Methionine -> 2-Oxobutanoate + Ammonium + Methanethiol  (cytosol)
   Genes: WP_091726241.1

6. Methionine oxidation (spontaneous) (METOX1s)
   Hydrogen peroxide + L-Methionine -> H2O + L-Methionine Sulfoxide  (cytosol)
   Genes: none (spontaneous)

7. L-methionine-S-oxide reductase (METSOXR1), EC 1.8.4.14
   L-Methionine Sulfoxide + Reduced thioredoxin -> H2O + L-Methionine + Oxidized thioredoxin  (cytosol)
   Genes: WP_091731556.1 or (WP_091731556.1 and WP_091731703.1)

8. Methionine oxidation 2 (spontaneous) (METOX2s)
   Hydrogen peroxide + L-Methionine -> H2O + L-methionine-R-sulfoxide  (cytosol)
   Genes: none (spontaneous)

9. L-methionine-R-sulfoxide reductase (METSOXR2), EC 1.8.4.14
   L-methionine-R-sulfoxide + Reduced thioredoxin -> H2O + L-Methionine + Oxidized thioredoxin  (cytosol)
   Genes: WP_091731556.1

Genes: WP_091731810.1, WP_091726862.1, WP_091726241.1, WP_091731556.1, WP_091731703.1